Carbohydrate-active enzymes of one genome, by CAZy family (locus or protein name [GenBank protein]).
Glycoside Hydrolases (GH) in 14 proteins; GlycosylTransferases (GT) in 23 proteins; Carbohydrate Esterases (CE) in 2 proteins; Carbohydrate-Binding Modules (CBM) in 6 proteins

GH3
  CGC44_04205 [AXH31494.1]
GH18
  CGC44_08510 [AXH32383.1]
GH18+CBM5+CBM5+CBM5
  CGC44_02720 [AXH31220.1]
GH18+CBM73
  CGC44_08085 [AXH32178.1]
GH23
  CGC44_06525 [AXH31905.1]
GH33
  CGC44_06530 [AXH31906.1]
GH37
  CGC44_02325 [AXH32332.1]
GH73
  CGC44_04040 [AXH32341.1]
  CGC44_02795 [AXH31235.1]
GH77
  CGC44_06405 (MalQ) [AXH32365.1]
GH102
  CGC44_02525 [AXH31186.1]
GHnc
  CGC44_03905 [AXH31441.1]
GT2
  CGC44_03105 [AXH31293.1]
  CGC44_01980 [AXH31094.1]
  CGC44_01805 [AXH31063.1]
  CGC44_06270 [AXH31860.1]
  CGC44_03100 [AXH31292.1]
  CGC44_01790 [AXH31060.1]
  CGC44_07390 [AXH32061.1]
  CGC44_06265 [AXH31859.1]
GT4
  CGC44_03085 [AXH31289.1]
  CGC44_01770 [AXH31056.1]
  CGC44_03110 [AXH31294.1]
  CGC44_02840 [AXH31244.1]
  CGC44_03020 [AXH31278.1]
  CGC44_00480 [AXH30823.1]
GT5
  CGC44_06415 [AXH31887.1]
  CGC44_03505 [AXH31367.1]
GT8
  CGC44_02830 (fragment) [AXH31242.1]
GT19
  CGC44_01545 (LpxB) [AXH31015.1]
GT28
  CGC44_03200 (MurG) [AXH31307.1]
GT30
  CGC44_01585 [AXH31022.1]
GT35
  CGC44_06410 [AXH31886.1]
GT119
  CGC44_06280 (FtsW) [AXH31862.1]
GT121
  CGC44_02825 [AXH31241.1]
CE9
  CGC44_05500 (NagA) [AXH31718.1]
CE11
  CGC44_00640 [AXH30851.1]
CBM48+GH13
  CGC44_06430 [AXH31890.1]
  CGC44_06435 (PulA) [AXH31891.1]
CBM73+CBM5
  CGC44_01500 (fragment) [AXH32324.1]

The entry described above is Francisella sp. MA06-7296.